Organism: Gossypium hirsutum
Source: MapMan bin assignment (PLAZA 5.0)

Poly(A) polymerase activity (26):
Gohir.A03G061300, Gohir.D13G053300, Gohir.D07G049400, Gohir.A09G081000, Gohir.A12G195600, Gohir.D12G016000, Gohir.D02G060900, Gohir.D07G024800, Gohir.D05G046800, Gohir.A07G044900, Gohir.A07G022233, Gohir.A13G068400, Gohir.A12G015700, Gohir.D03G039700, Gohir.D02G060800, Gohir.A06G091300, Gohir.D07G024600, Gohir.D06G090600, Gohir.A02G128200, Gohir.D09G171800, Gohir.A02G055700, Gohir.A09G176100, Gohir.D03G104700, Gohir.D12G198400, Gohir.A05G045100,
Gohir.D09G081100

Cleavage and Specificity Factor (CPSF) complex (33):
Gohir.A01G125300, Gohir.A01G125350, Gohir.A01G227200, Gohir.A04G046440, Gohir.A04G142900, Gohir.A05G051500, Gohir.A05G215400, Gohir.A05G289300, Gohir.A07G026300, Gohir.A08G168800, Gohir.A09G043600, Gohir.A10G183800, Gohir.A12G045500, Gohir.A12G215700, Gohir.A12G256700, Gohir.A13G036300, Gohir.A13G184900, Gohir.D01G112900, Gohir.D01G217000, Gohir.D04G186200, Gohir.D05G053000, Gohir.D05G218640, Gohir.D05G218680, Gohir.D05G290700, Gohir.D07G030200,
Gohir.D08G187300, Gohir.D09G045100, Gohir.D10G190800, Gohir.D12G044500, Gohir.D12G218300, Gohir.D12G258000, Gohir.D13G034600, Gohir.D13G191400

Cleavage Stimulatory Factor (CstF) complex (16):
Gohir.A05G247600, Gohir.A06G110700, Gohir.A06G170700, Gohir.A07G067300, Gohir.A08G094762, Gohir.A08G095000, Gohir.A09G048000, Gohir.D05G109701, Gohir.D05G249100, Gohir.D06G114601, Gohir.D06G178500, Gohir.D07G071900, Gohir.D08G105600, Gohir.D08G202000, Gohir.D09G049200, Gohir.D11G132850

Cleavage Factor I (CF-Im) complex (15):
Gohir.D04G180600 Gohir.D09G175600 Gohir.D11G035600 Gohir.D07G013000 Gohir.D12G182100 Gohir.A11G032366 Gohir.A05G032000 Gohir.D05G033500 Gohir.A12G179500 Gohir.A11G032300 Gohir.A09G180800 Gohir.D08G111000 Gohir.A08G099800 Gohir.A04G137400 Gohir.A07G013200

Cleavage Factor II (CF-IIm) complex (13):
Gohir.A05G364100 Gohir.D04G104200 Gohir.A04G066200 Gohir.D04G104060 Gohir.D04G104072 Gohir.D06G152500 Gohir.D04G050600 Gohir.D04G104100 Gohir.D04G104084 Gohir.D04G104300 Gohir.A06G146700 Gohir.A04G066000 Gohir.A04G066100

MapMan bin: RNA processing > RNA 3'-end processing > mRNA polyadenylation
Identifier: 16.3.1
Parent bin: RNA processing > RNA 3'-end processing
Child terms with annotated genes: RNA processing > RNA 3'-end processing > mRNA polyadenylation > poly(A) RNA polymerase activity (26); RNA processing > RNA 3'-end processing > mRNA polyadenylation > Cleavage and Polyadenylation Specificity Factor (CPSF) complex (33); RNA processing > RNA 3'-end processing > mRNA polyadenylation > Cleavage Stimulatory Factor (CstF) complex (16); RNA processing > RNA 3'-end processing > mRNA polyadenylation > Cleavage Factor I (CF-Im) complex (15); RNA processing > RNA 3'-end processing > mRNA polyadenylation > Cleavage Factor II (CF-IIm) complex (13)
